Organism: Brassica rapa
Source: MapMan bin assignment (PLAZA 5.0)

Genes assigned to this bin (1):
- BraA04t15846Z

MapMan bin: Cell wall organisation > pectin > homogalacturonan > biosynthesis > GAUT1:GAUT7 galacturonosyltransferase heterodimer > component GAUT1
Identifier: 21.3.1.1.1.1
Parent bin: Cell wall organisation > pectin > homogalacturonan > biosynthesis > GAUT1:GAUT7 galacturonosyltransferase heterodimer
